Organism: Mycobacterium helveticum. Proteins placed by automatic annotation (unreviewed entries).

Member: pyridoxal 5'-phosphate synthase (glutamine hydrolyzing) (EC 4.3.3.6). Genes: pdxS (FPZ47_03635, A0A557XZL2)
  aldehydo-D-ribose 5-phosphate + D-glyceraldehyde 3-phosphate + L-glutamine = pyridoxal 5'-phosphate + L-glutamate + phosphate + 3 H2O + H(+) [RHEA:31507]
Member: pyridoxal 5'-phosphate synthase (glutamine hydrolyzing) (EC 4.3.3.6); glutaminase (EC 3.5.1.2). Genes: pdxT (FPZ47_03625, A0A557XZJ9)
  aldehydo-D-ribose 5-phosphate + D-glyceraldehyde 3-phosphate + L-glutamine = pyridoxal 5'-phosphate + L-glutamate + phosphate + 3 H2O + H(+) [RHEA:31507]
  L-glutamine + H2O = L-glutamate + NH4(+) [RHEA:15889]

Pathway: pyridoxal 5'-phosphate biosynthesis (cofactor biosynthesis) in Mycobacterium helveticum.
